5-phospho-alpha-D-ribose 1-diphosphate biosynthesis in Actinomadura kijaniata

Class: Metabolic intermediate biosynthesis. Proteins placed by automatic annotation (unreviewed entries).

Sub-pathway: 5-phospho-alpha-D-ribose 1-diphosphate from D-ribose 5-phosphate (route I)
Step 1 of 1: ribose-phosphate diphosphokinase (EC 2.7.6.1). Genes: prs (HNR61_008858, A0A7W3LZL7)
  D-ribose 5-phosphate + ATP = 5-phospho-alpha-D-ribose 1-diphosphate + AMP + H(+) [RHEA:15609]
